Heme O biosynthesis in Flavobacterium profundi

Class: Porphyrin-containing compound metabolism. Proteins placed by automatic annotation (unreviewed entries).

Sub-pathway: heme O from protoheme
Step 1 of 1: heme o synthase (EC 2.5.1.141). Genes: cyoE (GOQ30_06600, A0A6I4IL10)
  heme b + (2E,6E)-farnesyl diphosphate + H2O = Fe(II)-heme o + diphosphate [RHEA:28070]
